Organism: Aestuariirhabdus litorea. Proteins placed by automatic annotation (unreviewed entries).

Sub-pathway: L-homocysteine from S-adenosyl-L-homocysteine
Step 1 of 1: adenosylhomocysteinase (EC 3.13.2.1). Genes: ahcY (D0544_12780, A0A3P3VJ23)
  S-adenosyl-L-homocysteine + H2O = L-homocysteine + adenosine [RHEA:21708]

Pathway: L-homocysteine biosynthesis (amino-acid biosynthesis) in Aestuariirhabdus litorea.
